poly-hydroxy fatty acids biosynthesis

Organism: Cucumis sativus
Source: CucumberCyc enzyme list, placed on PMN pathways by enzyme name (computationally predicted pathway/genome database)

Reaction steps:
1. α-linolenate + NADPH + dioxygen + H+ => (9Z,12Z)-15,16-epoxyoctadeca-9,12-dienoate + NADP+ + H2O (EC 1.14.13; RXN-12139)
   enzyme: linolenate epoxidase, encoded by Cucsa.045340, Cucsa.308980, Cucsa.318790, Cucsa.318800, Cucsa.318810, Cucsa.318820, Cucsa.318830, Cucsa.318840, Cucsa.017400, Cucsa.364790
2. (9Z,12Z)-15,16-epoxyoctadeca-9,12-dienoate + H2O => (9Z,12Z)-15,16-dihydroxyoctadeca-9,12-dienoate (EC 3.3.2.10; RXN-12140)
   no enzyme is linked to this step in the database
3. α-linolenate + dioxygen + NADPH + H+ => (12Z,15Z)-9,10-epoxyoctadeca-12,15-dienoate + NADP+ + H2O (EC 1.14.13; RXN-12137)
   enzyme: linolenate epoxidase, encoded by Cucsa.045340, Cucsa.308980, Cucsa.318790, Cucsa.318800, Cucsa.318810, Cucsa.318820, Cucsa.318830, Cucsa.318840, Cucsa.017400, Cucsa.364790
4. (12Z,15Z)-9,10-epoxyoctadeca-12,15-dienoate + H2O => (12Z,15Z)-9,10-dihydroxyoctadeca-12,15-dienoate (EC 3.3.2.10; RXN-12141)
   no enzyme is linked to this step in the database
5. α-linolenate + dioxygen + NADPH + H+ => (9Z,15Z)-12,13-epoxy-octadeca-9,15-dienoate + NADP+ + H2O (EC 1.14.13; RXN-12138)
   enzyme: linolenate epoxidase, encoded by Cucsa.045340, Cucsa.308980, Cucsa.318790, Cucsa.318800, Cucsa.318810, Cucsa.318820, Cucsa.318830, Cucsa.318840, Cucsa.017400, Cucsa.364790
6. (9Z,15Z)-12,13-epoxy-octadeca-9,15-dienoate + H2O => (9Z,15Z)-12,13-dihydroxyoctadeca-9,15-dienoate (EC 3.3.2.10; RXN-12142)
   no enzyme is linked to this step in the database
7. a [glycerolipid]-linoleate + 2 ferrocytochrome b5 + dioxygen + 2 H+ => a [glycerolipid]-vernolate + 2 ferricytochrome b5 + H2O (EC 1.14.18; RXN-9703)
   enzyme: linoleate 12-epoxygenase, encoded by Cucsa.045340, Cucsa.308980, Cucsa.318790, Cucsa.318800, Cucsa.318810, Cucsa.318820, Cucsa.318830, Cucsa.318840, Cucsa.017400, Cucsa.364790
8. vernolate + NADPH + dioxygen + H+ => 9,10-12,13-diepoxyoctadecanoate + NADP+ + H2O (EC 1.14.13; RXN-12136)
   enzyme: vernolate expoxidase, encoded by Cucsa.045340, Cucsa.308980, Cucsa.318790, Cucsa.318800, Cucsa.318810, Cucsa.318820, Cucsa.318830, Cucsa.318840, Cucsa.017400, Cucsa.364790
9. vernolate + H2O => (9Z)-12,13-dihydroxyoctadeca-9-enoate (EC 3.3.2.10; RXN-12134)
   no enzyme is linked to this step in the database
10. (9Z)-12,13-dihydroxyoctadeca-9-enoate + dioxygen + NADPH + H+ => (9Z)-12,13,17-trihydroxyoctadeca-9-enoate + NADP+ + H2O (EC 1.14.13; RXN-12135)
   no enzyme is linked to this step in the database
11. oleate + NADPH + dioxygen + H+ => 9,10-epoxystearate + NADP+ + H2O (EC 1.14.13; RXN-12143)
   enzyme: oleate epoxidase, encoded by Cucsa.045340, Cucsa.308980, Cucsa.318790, Cucsa.318800, Cucsa.318810, Cucsa.318820, Cucsa.318830, Cucsa.318840, Cucsa.017400, Cucsa.364790

Genes (10): Cucsa.045340, Cucsa.308980, Cucsa.318790, Cucsa.318800, Cucsa.318810, Cucsa.318820, Cucsa.318830, Cucsa.318840, Cucsa.017400, Cucsa.364790

Identifier: PWY-6710
Synonyms: free fatty acid epoxidation via a P450
Pathway class: Hydroxylated Fatty Acid Biosynthesis
Linked pathways: 9,10-epoxystearate -> cutin biosynthesis
Evidence in the reference record: experimental
References: PMID 19120447

Summary (from the reference record of this pathway):
An Arabidopsis cytochrome P450, CYP77A4, was shown to catalyze expoxidation of free fatty acids, the first one of its kind characterized in plants [PMID 19120447]. The epoxides can be further metabolized by epoxide hydrolases and fatty acid hydroxylases to diols and poly-hydroxy fatty acids. Some of the derived metabolites are cutin monomers, i.e. 18-hydroxy-9,10-epoxystearate (see cutin biosynthesis), some others have antifungal properties possibly involved in plant defense, i.e. 12,13,17-trihydroxyoctadeca-9-enoate.
